A KEGG organism pathway
Organism: Xanthomonas bundabergensis (Prokaryotes > Bacteria > other Gammaproteobacteria > Xanthomonas)
Projected from a reference pathway through KEGG orthologs, so not all of it need apply to this organism.
Only part of this genome's gene assignments is listed here.

[Reaction sequence 1 (genes listed for only part of it)]
1) 5-Phospho-alpha-D-ribose 1-diphosphate + L-Glutamine => 5-Phosphoribosylamine. 5-Phosphoribosylamine + Diphosphate + L-Glutamate <=> L-Glutamine + 5-Phospho-alpha-D-ribose 1-diphosphate + H2O (R01072, EC 2.4.2.14). Catalysed by amidophosphoribosyltransferase: purF (AB3X10_17315).
2) 5-Phosphoribosylamine => 5'-Phosphoribosylglycinamide. ATP + 5-Phosphoribosylamine + Glycine <=> ADP + Orthophosphate + 5'-Phosphoribosylglycinamide (R04144, EC 6.3.4.13). Catalysed by phosphoribosylamine---glycine ligase: purD (AB3X10_20620).
3) 5'-Phosphoribosylglycinamide => 5'-Phosphoribosyl-N-formylglycinamide. 10-Formyltetrahydrofolate + 5'-Phosphoribosylglycinamide <=> Tetrahydrofolate + 5'-Phosphoribosyl-N-formylglycinamide (R04325, EC 2.1.2.2). Catalysed by phosphoribosylglycinamide formyltransferase 1: purN (AB3X10_07225).
4) 5'-Phosphoribosyl-N-formylglycinamide => 2-(Formamido)-N1-(5'-phosphoribosyl)acetamidine. ATP + 5'-Phosphoribosyl-N-formylglycinamide + L-Glutamine + H2O <=> ADP + Orthophosphate + 2-(Formamido)-N1-(5'-phosphoribosyl)acetamidine + L-Glutamate (R04463, EC 6.3.5.3). Catalysed by phosphoribosylformylglycinamidine synthase: purL (AB3X10_18915).
5) 2-(Formamido)-N1-(5'-phosphoribosyl)acetamidine => Aminoimidazole ribotide. ATP + 2-(Formamido)-N1-(5'-phosphoribosyl)acetamidine <=> ADP + Orthophosphate + Aminoimidazole ribotide (R04208, EC 6.3.3.1). Catalysed by phosphoribosylformylglycinamidine cyclo-ligase: purM (AB3X10_07240).
6) Aminoimidazole ribotide => 5-Carboxyamino-1-(5-phospho-D-ribosyl)imidazole. Reaction R07404.
7) 5-Carboxyamino-1-(5-phospho-D-ribosyl)imidazole <=> 1-(5-Phospho-D-ribosyl)-5-amino-4-imidazolecarboxylate (R07405, EC 5.4.99.18). Catalysed by 5-(carboxyamino)imidazole ribonucleotide mutase: purE (AB3X10_09030).
8) 1-(5-Phospho-D-ribosyl)-5-amino-4-imidazolecarboxylate <=> 1-(5'-Phosphoribosyl)-5-amino-4-(N-succinocarboxamide)-imidazole. Reaction R04591.
9) 1-(5'-Phosphoribosyl)-5-amino-4-(N-succinocarboxamide)-imidazole <=> 1-(5'-Phosphoribosyl)-5-amino-4-imidazolecarboxamide. 1-(5'-Phosphoribosyl)-5-amino-4-(N-succinocarboxamide)-imidazole <=> Fumarate + 1-(5'-Phosphoribosyl)-5-amino-4-imidazolecarboxamide (R04559, EC 4.3.2.2). Catalysed by adenylosuccinate lyase: purB (AB3X10_10050).
10) 1-(5'-Phosphoribosyl)-5-amino-4-imidazolecarboxamide => 1-(5'-Phosphoribosyl)-5-formamido-4-imidazolecarboxamide. 10-Formyltetrahydrofolate + 1-(5'-Phosphoribosyl)-5-amino-4-imidazolecarboxamide <=> Tetrahydrofolate + 1-(5'-Phosphoribosyl)-5-formamido-4-imidazolecarboxamide (R04560, EC 2.1.2.3). Catalysed by phosphoribosylaminoimidazolecarboxamide formyltransferase / IMP cyclohydrolase: purH (AB3X10_20610).
11) 1-(5'-Phosphoribosyl)-5-formamido-4-imidazolecarboxamide <=> IMP. IMP + H2O <=> 1-(5'-Phosphoribosyl)-5-formamido-4-imidazolecarboxamide (R01127, EC 3.5.4.10). Catalysed by phosphoribosylaminoimidazolecarboxamide formyltransferase / IMP cyclohydrolase: purH.

[Reaction sequence 2 (genes listed for only part of it)]
1) IMP => N6-(1,2-Dicarboxyethyl)-AMP. Reaction R01135.
2) N6-(1,2-Dicarboxyethyl)-AMP => AMP. N6-(1,2-Dicarboxyethyl)-AMP <=> Fumarate + AMP (R01083, EC 4.3.2.2). Catalysed by adenylosuccinate lyase: purB.
3) AMP <=> ADP. ATP + AMP <=> 2 ADP (R00127, EC 2.7.4.3). Catalysed by adenylate kinase: AB3X10_04760.
4) ADP <=> ATP. ATP + NDP <=> ADP + Nucleoside triphosphate (R00331, EC 2.7.4.6). Catalysed by nucleoside-diphosphate kinase: ndk (AB3X10_10685).

[Reaction sequence 3 (genes listed for only part of it)]
1) AMP => IMP. Reaction R00181.
2) IMP => Inosine. IMP + H2O <=> Inosine + Orthophosphate (R01126, EC 3.1.3.5). Catalysed by 5'/3'-nucleotidase: surE (AB3X10_13255).
3) From the substrate of step 1: AMP => Adenosine. AMP + H2O <=> Adenosine + Orthophosphate (R00183, EC 3.1.3.5). Catalysed by 5'/3'-nucleotidase: surE.
4) Adenosine => Inosine. Adenosine + H2O <=> Inosine + Ammonia (R01560, EC 3.5.4.4). Catalysed by purine-nucleoside/S-methyl-5'-thioadenosine phosphorylase / adenosine deaminase: pgeF (AB3X10_05830).
5) Inosine <=> Hypoxanthine. Inosine + Orthophosphate <=> Hypoxanthine + alpha-D-Ribose 1-phosphate (R01863, EC 2.4.2.1). Catalysed by purine-nucleoside/S-methyl-5'-thioadenosine phosphorylase / adenosine deaminase: pgeF.
6) Hypoxanthine => Xanthine. Hypoxanthine + NAD+ + H2O <=> Xanthine + NADH + H+ (R01768, EC 1.17.1.4). Catalysed by xanthine dehydrogenase large subunit: xdhB (AB3X10_05480).
7) Xanthine => Urate. Xanthine + NAD+ + H2O <=> Urate + NADH + H+ (R02103, EC 1.17.1.4). Catalysed by xanthine dehydrogenase large subunit: xdhB.

[Reaction sequence 4 (genes listed for only part of it)]
1) IMP => Xanthosine 5'-phosphate. IMP + NAD+ + H2O <=> Xanthosine 5'-phosphate + NADH + H+ (R01130, EC 1.1.1.205). Catalysed by IMP dehydrogenase: guaB (AB3X10_10760).
2) Xanthosine 5'-phosphate => GMP. Reaction R01230 or R01231.
3) GMP <=> GDP. ATP + GMP <=> ADP + GDP (R00332, EC 2.7.4.8). Catalysed by guanylate kinase: gmk (AB3X10_05040).
4) GDP <=> GTP. ATP + GDP <=> ADP + GTP (R00330, EC 2.7.4.6). Catalysed by nucleoside-diphosphate kinase: ndk.

[Reaction sequence 5 (genes listed for only part of it)]
1) GMP => Guanosine. GMP + H2O <=> Guanosine + Orthophosphate (R01227, EC 3.1.3.5). Catalysed by 5'/3'-nucleotidase: surE.
2) Guanosine <=> Guanine. Guanosine + Orthophosphate <=> Guanine + alpha-D-Ribose 1-phosphate (R02147, EC 2.4.2.1). Catalysed by purine-nucleoside/S-methyl-5'-thioadenosine phosphorylase / adenosine deaminase: pgeF.
3) Guanine => Xanthine. Reaction R01676.
4) Xanthine => Urate. Reaction R02103 (xdhB), as in step 7 of reaction sequence 3.

[Further reactions]
* 5-Hydroxyisourate => 5-Hydroxy-2-oxo-4-ureido-2,5-dihydro-1H-imidazole-5-carboxylate. 5-Hydroxyisourate + H2O <=> 5-Hydroxy-2-oxo-4-ureido-2,5-dihydro-1H-imidazole-5-carboxylate (R06601, EC 3.5.2.17). Catalysed by 5-hydroxyisourate hydrolase: uraH (AB3X10_05470).
* 5-Hydroxy-2-oxo-4-ureido-2,5-dihydro-1H-imidazole-5-carboxylate => (S)-Allantoin. 5-Hydroxy-2-oxo-4-ureido-2,5-dihydro-1H-imidazole-5-carboxylate <=> (S)-Allantoin + CO2 (R06604, EC 4.1.1.97). Catalysed by 2-oxo-4-hydroxy-4-carboxy-5-ureidoimidazoline decarboxylase: uraD (AB3X10_05460).
* (S)-Allantoin <=> Allantoate. (S)-Allantoin + H2O <=> Allantoate (R02425, EC 3.5.2.5). Catalysed by allantoinase: puuE (AB3X10_05450).
* AMP => Adenine. AMP + H2O <=> Adenine + D-Ribose 5-phosphate (R00182, EC 3.2.2.4). Catalysed by pyrimidine/purine-5'-nucleotide nucleosidase: ppnN (AB3X10_09070).
* dAMP <=> dADP. ATP + dAMP <=> ADP + dADP (R01547, EC 2.7.4.3). Catalysed by adenylate kinase: AB3X10_04760.
* dADP <=> dATP. ATP + dADP <=> ADP + dATP (R01137, EC 2.7.4.6). Catalysed by nucleoside-diphosphate kinase: ndk.
* dAMP <=> Deoxyadenosine. dAMP + H2O <=> Deoxyadenosine + Orthophosphate (R02088, EC 3.1.3.5). Catalysed by 5'/3'-nucleotidase: surE.
* Adenosine <=> Adenine. Adenosine + Orthophosphate <=> Adenine + alpha-D-Ribose 1-phosphate (R01561, EC 2.4.2.1). Catalysed by purine-nucleoside/S-methyl-5'-thioadenosine phosphorylase / adenosine deaminase: pgeF.
* Xanthosine 5'-phosphate => Xanthosine. Xanthosine 5'-phosphate + H2O <=> Xanthosine + Orthophosphate (R02719, EC 3.1.3.5). Catalysed by 5'/3'-nucleotidase: surE.
* Allantoate => (S)-Ureidoglycine. Allantoate + H2O <=> (S)-Ureidoglycine + Ammonia + CO2 (R02423, EC 3.5.3.9). Catalysed by allantoate deiminase: AB3X10_05440.
* P1,P4-Bis(5'-adenosyl)tetraphosphate => ADP. P1,P4-Bis(5'-adenosyl)tetraphosphate + H2O <=> 2 ADP (R00125, EC 3.6.1.41). Catalysed by bis(5'-nucleosyl)-tetraphosphatase (symmetrical): AB3X10_18195.
* ATP => AMP. ATP + H2O <=> AMP + Diphosphate (R00087, EC 3.6.1.9). Catalysed by nucleoside triphosphate diphosphatase: mazG (AB3X10_06655).
* dGDP <=> dGTP. ATP + dGDP <=> ADP + dGTP (R01857, EC 2.7.4.6). Catalysed by nucleoside-diphosphate kinase: ndk.
* dGTP => dGMP. dGTP + H2O <=> dGMP + Diphosphate (R01855, EC 3.6.1.-). Catalysed by XTP/dITP diphosphohydrolase: rdgB (AB3X10_04965).
* dGMP <=> Deoxyguanosine. dGMP + H2O <=> Deoxyguanosine + Orthophosphate (R01968, EC 3.1.3.5). Catalysed by 5'/3'-nucleotidase: surE.
* dGMP <=> dGDP. ATP + dGMP <=> ADP + dGDP (R02090, EC 2.7.4.8). Catalysed by guanylate kinase: gmk.
* N6-Succino-2-amino-2'-deoxyadenylate => dZMP. N6-Succino-2-amino-2'-deoxyadenylate <=> dZMP + Fumarate (R12851, EC 4.3.2.2). Catalysed by adenylosuccinate lyase: purB.
* dZMP => dZDP. dZMP + ATP <=> dZDP + ADP (R12852, EC 2.7.4.8). Catalysed by guanylate kinase: gmk.
* dZDP => dZTP. dZDP + ATP <=> dZTP + ADP (R12853, EC 2.7.4.6). Catalysed by nucleoside-diphosphate kinase: ndk.
* GTP => GMP. GTP + H2O <=> GMP + Diphosphate (R00426, EC 3.6.1.9). Catalysed by nucleoside triphosphate diphosphatase: mazG.
* Guanosine 3'-diphosphate 5'-triphosphate <=> Guanosine 3',5'-bis(diphosphate). Guanosine 3'-diphosphate 5'-triphosphate + H2O <=> Guanosine 3',5'-bis(diphosphate) + Orthophosphate (R03409, EC 3.6.1.11, 3.6.1.40). Catalysed by exopolyphosphatase / guanosine-5'-triphosphate,3'-diphosphate pyrophosphatase: ppx (AB3X10_17280).
* IDP <=> ITP. ATP + IDP <=> ADP + ITP (R00722, EC 2.7.4.6). Catalysed by nucleoside-diphosphate kinase: ndk.
* ITP => IMP. ITP + H2O <=> IMP + Diphosphate (R00720, EC 3.6.1.66). Catalysed by XTP/dITP diphosphohydrolase: rdgB; nucleoside triphosphate diphosphatase: mazG.
* ADP-ribose => D-Ribose 5-phosphate. ADP-ribose + H2O <=> AMP + D-Ribose 5-phosphate (R01054, EC 3.6.1.-). Catalysed by ADP compounds hydrolase: nudE (AB3X10_06645).
* XTP => Xanthosine 5'-phosphate. XTP + H2O <=> Xanthosine 5'-phosphate + Diphosphate (R02720, EC 3.6.1.66). Catalysed by XTP/dITP diphosphohydrolase: rdgB.
* dIDP <=> dITP. ATP + dIDP <=> ADP + dITP (R03530, EC 2.7.4.6). Catalysed by nucleoside-diphosphate kinase: ndk.
* dITP => 2'-Deoxyinosine 5'-phosphate. dITP + H2O <=> 2'-Deoxyinosine 5'-phosphate + Diphosphate (R03531, EC 3.6.1.66). Catalysed by XTP/dITP diphosphohydrolase: rdgB.
* 3'-AMP => Adenosine. 3'-AMP + H2O <=> Adenosine + Orthophosphate (R01562, EC 3.1.3.6). Catalysed by 5'/3'-nucleotidase: surE.
* Guanosine 3'-phosphate => Guanosine. Guanosine 3'-phosphate + H2O <=> Guanosine + Orthophosphate (R02148, EC 3.1.3.6). Catalysed by 5'/3'-nucleotidase: surE.
* Sulfate => Adenylyl sulfate. ATP + Sulfate <=> Diphosphate + Adenylyl sulfate (R00529, EC 2.7.7.4). Catalysed by bifunctional enzyme CysN/CysC: cysN (AB3X10_05565); sulfate adenylyltransferase subunit 2: cysD (AB3X10_05560).
* Adenylyl sulfate => 3'-Phosphoadenylyl sulfate. ATP + Adenylyl sulfate <=> ADP + 3'-Phosphoadenylyl sulfate (R00509, EC 2.7.1.25). Catalysed by bifunctional enzyme CysN/CysC: cysN.

The pathway described above: Purine metabolism - Xanthomonas bundabergensis
KEGG pathway xbn00230
Class: Metabolism > Nucleotide metabolism

[Modules complete in this genome]
* De novo purine biosynthesis, PRPP + glutamine => IMP (M00048)
* Adenine ribonucleotide biosynthesis, IMP => ADP,ATP (M00049)
